Nucleotide interconversion in Bacteroides timonensis AP1
Subsystem of AGORA2 Bacteroides timonensis AP1, a genome-scale metabolic model of Bacteroides timonensis AP1, version 2.01. It holds 58 reactions and 40 genes.

1. 2,3-Cyclic UMP 3-nucleotidohydrolase (23PDE2), EC 3.1.4.16
   2,3-cyclic UMP(1-) + H2O => 3-UMP(2-) + H+  (cytosol)
   Genes: g.207957.CDS.4286 or g.207957.CDS.1663
   MetaNetX MNXR34

2. 2,3-Cyclic CMP 3-nucleotidohydrolase (23PDE4), EC 3.1.4.16
   2,3-Cyclic CMP + H2O => 3-cmp + H+  (cytosol)
   Genes: g.207957.CDS.4286 or g.207957.CDS.1663
   MetaNetX MNXR35

3. 2,3-Cyclic AMP 3-nucleotidohydrolase (23PDE7), EC 3.1.4.16
   2,3-Cyclic AMP + H2O => 3-AMP(2-) + H+  (cytosol)
   Genes: g.207957.CDS.4286 or g.207957.CDS.1663
   MetaNetX MNXR36

4. 2,3-Cyclic GMP 3-nucleotidohydrolase (23PDE9), EC 3.1.4.16
   2,3-Cyclic GMP + H2O => 3-GMP + H+  (cytosol)
   Genes: g.207957.CDS.4286 or g.207957.CDS.1663
   MetaNetX MNXR37

5. deoxycytidine kinase (ADAD), EC 2.7.1.74
   ATP + Deoxycytidine <=> ADP + dCMP + H+  (cytosol)

6. Cytidylate Kinase (dCMP) (CYTK2), EC 2.7.4.13, 2.7.4.14, 2.7.4.25
   ATP + dCMP <=> ADP + dCDP  (cytosol)
   Genes: g.207957.CDS.5812 or g.207957.CDS.5597
   Rhea 25097; KEGG R01665; MetaNetX MNXR97053

7. Nucleoside-Diphosphate Kinase (ATP:dCDP) (NDPK7), EC 2.7.4.6
   ATP + dCDP <=> ADP + dCTP  (cytosol)
   Genes: g.207957.CDS.1356
   Rhea 27681; KEGG R02326; MetaNetX MNXR101939

8. Adenylate Kinase (ADK1), EC 2.7.4.3
   AMP + ATP <=> 2 ADP  (cytosol)
   Genes: g.207957.CDS.519
   Rhea 12976; KEGG R00127; MetaNetX MNXR95450

9. Adenylate Cyclase (ADNCYC), EC 4.6.1.1
   ATP => 3,5-cyclic AMP(1-) + Diphosphate  (cytosol)
   Genes: (g.207957.CDS.727 or g.207957.CDS.2251) or (g.207957.CDS.727 or g.207957.CDS.2251)
   Rhea 15392; KEGG R00089; MetaNetX MNXR95444

10. ADPribose Diphosphatase (ADPRDP), EC 3.6.1.13
   ADPribose + H2O => AMP + 2 H+ + alpha-D-Ribose 5-phosphate  (cytosol)
   Genes: g.207957.CDS.5257
   MetaNetX MNXR95480

11. Adenylosuccinate Synthase (ADSS), EC 6.3.4.4
   L-aspartate + GTP + IMP => N6-(1,2-Dicarboxyethyl)-AMP + GDP + 2 H+ + phosphate  (cytosol)
   Genes: g.207957.CDS.1379
   Rhea 15756; KEGG R01135; MetaNetX MNXR95495

12. AMP nucleosidase (AMPN), EC 3.2.2.4
   AMP + H2O => Adenine + alpha-D-Ribose 5-phosphate  (cytosol)
   Genes: g.207957.CDS.5486
   MetaNetX MNXR68363

13. Purine-Nucleoside Phosphorylase (Adenosine) (PUNP1), EC 2.4.2.1
   Adenosine + phosphate <=> Adenine + alpha-D-Ribose 1-phosphate  (cytosol)
   Genes: g.207957.CDS.4314 or g.207957.CDS.1181
   Rhea 27645; KEGG R01561; MetaNetX MNXR103343

14. Purine-Nucleoside Phosphorylase (Xanthosine) (PUNP7), EC 2.4.2.-, 2.4.2.1
   phosphate + xanthosine <=> alpha-D-Ribose 1-phosphate + Xanthine  (cytosol)
   Genes: g.207957.CDS.4314 or g.207957.CDS.1181
   Rhea 27641; KEGG R02297; MetaNetX MNXR103349

15. 3, 5-Bisphosphate Nucleotidase (BPNT), EC 3.1.3.7, 3.1.3.97
   H2O + adenosine 3,5-bismonophosphate(4-) => AMP + phosphate  (cytosol)
   Genes: g.207957.CDS.1729
   Rhea 10043; KEGG R00188; MetaNetX MNXR96321

16. ATPcytidine 5-Phosphotransferase (CYTDK1), EC 2.7.1.213, 2.7.1.48
   ATP + Cytidine => ADP + CMP + H+  (cytosol)
   Genes: (g.207957.CDS.1126 or g.207957.CDS.1731) or g.207957.CDS.3734
   Rhea 24677; KEGG R00513; MetaNetX MNXR97041

17. cytidine kinase (GTP) (CYTDK2), EC 2.7.1.213, 2.7.1.48
   Cytidine + GTP => CMP + GDP + H+  (cytosol)
   Genes: (g.207957.CDS.1126 or g.207957.CDS.1731) or g.207957.CDS.3734
   Rhea 28165; KEGG R00517; MetaNetX MNXR97042

18. Cytidylate Kinase (CMP) (CYTK1), EC 2.7.4.14, 2.7.4.25
   ATP + CMP <=> ADP + CDP  (cytosol)
   Genes: g.207957.CDS.5812 or g.207957.CDS.5597
   Rhea 11603; KEGG R00512; MetaNetX MNXR97047

19. Nucleoside-Diphosphate Kinase (ATP:CDP) (NDPK3), EC 2.7.4.6
   ATP + CDP <=> ADP + CTP  (cytosol)
   Genes: g.207957.CDS.1356
   Rhea 25240; KEGG R00570; MetaNetX MNXR101936

20. ribonucleoside-triphosphate reductase (CTP) (RNTR3), EC 1.17.4.2
   CTP + Reduced thioredoxin => dCTP + H2O + Oxidized thioredoxin  (cytosol)
   Genes: g.207957.CDS.5483 or g.207957.CDS.3782
   KEGG R02022; MetaNetX MNXR104076

21. Deoxyguanylate Kinase (dGMP:ATP) (DGK1), EC 2.7.4.12, 2.7.4.13, 2.7.4.8
   ATP + dGMP <=> ADP + dGDP  (cytosol)
   Genes: g.207957.CDS.1019 or g.207957.CDS.1019
   Rhea 12700; KEGG R02090; MetaNetX MNXR97320

22. Nucleoside-Diphosphate Kinase (ATP:dGDP) (NDPK5), EC 2.7.4.6
   ATP + dGDP <=> ADP + dGTP  (cytosol)
   Genes: g.207957.CDS.1356
   Rhea 27693; KEGG R01857; MetaNetX MNXR96118

23. Nucleoside triphosphate tripolyhydrolase (NTPTP1), EC 3.1.5.1
   dGTP + H2O => Deoxyguanosine + triphosphate(5-)  (cytosol)
   Genes: g.207957.CDS.219 or g.207957.CDS.1261
   MetaNetX MNXR69563

24. adenylate kinase (Inorganic triphosphate) (ADK2), EC 2.7.4.3
   AMP + triphosphate(5-) <=> ADP + Diphosphate  (cytosol)
   Genes: g.207957.CDS.519
   MetaNetX MNXR480

25. Deoxyuridine Kinase (ATP:Deoxyuridine) (DURIK1), EC 2.7.1.145, 2.7.1.21
   ATP + Deoxyuridine => ADP + dUMP + H+  (cytosol)
   Genes: g.207957.CDS.5441
   Rhea 28209; KEGG R02099; MetaNetX MNXR97817

26. Thymidylate Synthase (TMDS), EC 2.1.1.45
   dUMP + 5,10-Methylenetetrahydrofolate => 7,8-Dihydrofolate + dTMP  (cytosol)
   Genes: g.207957.CDS.5419
   KEGG R02101; MetaNetX MNXR104889

27. DTMP Kinase (DTMPK), EC 2.7.4.12, 2.7.4.13, 2.7.4.9
   ATP + dTMP => ADP + dTDP  (cytosol)
   Rhea 13520; KEGG R02094; MetaNetX MNXR97804

28. Nucleoside-Diphosphate Kinase (ATP:dTDP) (NDPK4), EC 2.7.4.6
   ATP + dTDP <=> ADP + dTTP  (cytosol)
   Genes: g.207957.CDS.1356
   Rhea 27685; KEGG R02093; MetaNetX MNXR101937

29. ATP:dUMP Phosphotransferase (URIDK3), EC 3.2.1.18
   ATP + dUMP <=> ADP + dUDP  (cytosol)
   Genes: g.207957.CDS.3983 or g.207957.CDS.1019
   MetaNetX MNXR70065

30. Nucleoside-Diphosphate Kinase (ATP:dUDP) (NDPK6), EC 2.7.4.6
   ATP + dUDP <=> ADP + dUTP  (cytosol)
   Genes: g.207957.CDS.1356
   Rhea 28585; KEGG R02331; MetaNetX MNXR101938

31. Deoxyuridine Phosphorylase (DURIPP), EC 2.4.2.1, 2.4.2.2, 2.4.2.3, 2.4.2.4
   Deoxyuridine + phosphate <=> 2-Deoxy-D-ribose 1-phosphate + uracil  (cytosol)
   Genes: g.207957.CDS.4314 or g.207957.CDS.1181
   Rhea 22827; KEGG R02484; MetaNetX MNXR97818

32. IMP Dehydrogenase (IMPD), EC 1.1.1.205
   H2O + IMP + NAD+ => H+ + NADH + Xanthosine 5-phosphate  (cytosol)
   Genes: g.207957.CDS.4577
   Rhea 11711; KEGG R01130; MetaNetX MNXR100830

33. GMP Synthase (GMPS2), EC 6.3.5.2
   ATP + L-glutamine + H2O + Xanthosine 5-phosphate => AMP + L-glutamate + GMP + 2 H+ + Diphosphate  (cytosol)
   Genes: g.207957.CDS.188 or g.207957.CDS.674
   Rhea 11683; KEGG R01231; MetaNetX MNXR100384

34. Guanylate Kinase (GMP:ATP) (GK1), EC 2.7.4.8
   ATP + GMP <=> ADP + GDP  (cytosol)
   Genes: g.207957.CDS.1019 or g.207957.CDS.1019
   Rhea 20783; KEGG R00332; MetaNetX MNXR100144

35. guanylate kinase (GMPdATP) (GK2), EC 2.7.4.8
   dATP + GMP <=> dADP + GDP  (cytosol)
   Genes: g.207957.CDS.1019
   MetaNetX MNXR69139

36. Nucleoside-Diphosphate Kinase (ATP:dADP) (NDPK8), EC 2.7.4.6
   ATP + dADP <=> ADP + dATP  (cytosol)
   Genes: g.207957.CDS.1356
   Rhea 27677; KEGG R01137; MetaNetX MNXR101940

37. ATP:AMP Phosphotransferase Ec:2.7.4.11 (r0345)
   ATP + dAMP(2-) <=> ADP + dADP  (cytosol)
   Genes: g.207957.CDS.519
   MetaNetX MNXR68634

38. 5-Nucleotidase (GMP) (NTD9), EC 3.1.3.5
   GMP + H2O => Guanosine + phosphate  (cytosol)
   Genes: g.207957.CDS.3807 or g.207957.CDS.2999 or g.207957.CDS.4286
   Rhea 27717; KEGG R01227; MetaNetX MNXR100381

39. Guanosine Aminohydrolase (r1384), EC 3.5.4.15
   Guanosine + H2O + H+ <=> Ammonium + xanthosine  (cytosol)
   Genes: g.207957.CDS.5836
   KEGG R02145; MetaNetX MNXR105466

40. 5-Nucleotidase (XMP) (NTD10), EC 3.1.3.5
   H2O + Xanthosine 5-phosphate => phosphate + xanthosine  (cytosol)
   Genes: g.207957.CDS.2999 or g.207957.CDS.3807 or g.207957.CDS.4286
   Rhea 28533; KEGG R02719; MetaNetX MNXR102029

41. Nucleoside-Diphosphate Kinase (ATP:GDP) (NDPK1), EC 2.7.4.6
   ATP + GDP <=> ADP + GTP  (cytosol)
   Genes: g.207957.CDS.1356
   Rhea 27689; KEGG R00330; MetaNetX MNXR96119

42. Nucleoside-Diphosphate Kinase (ATP:UDP) (NDPK2), EC 2.7.4.6
   ATP + UDP <=> ADP + UTP  (cytosol)
   Genes: g.207957.CDS.1356
   Rhea 25101; KEGG R00156; MetaNetX MNXR101935

43. CTP Synthase (NH3) (CTPS1), EC 6.3.4.2
   ATP + Ammonium + UTP => ADP + CTP + 2 H+ + phosphate  (cytosol)
   Genes: g.207957.CDS.2622 or g.207957.CDS.3691
   Rhea 16600; KEGG R00571; MetaNetX MNXR96944

44. UTPcytidine 5-phosphotransferase (CYTDK4), EC 2.7.1.48
   Cytidine + UTP => CMP + H+ + UDP  (cytosol)
   Genes: (g.207957.CDS.1731 or g.207957.CDS.1126) or g.207957.CDS.3734
   MetaNetX MNXR73672

45. ribonucleoside-triphosphate reductase (UTP) (RNTR4), EC 1.17.4.2
   Reduced thioredoxin + UTP => dUTP + H2O + Oxidized thioredoxin  (cytosol)
   Genes: g.207957.CDS.3782 or g.207957.CDS.5483
   KEGG R02023; MetaNetX MNXR104079

46. 5-Nucleotidase (dAMP) (NTD6), EC 3.1.3.5, 3.1.3.89
   dAMP(2-) + H2O => 2-deoxyadenosine + phosphate  (cytosol)
   Genes: g.207957.CDS.3807 or g.207957.CDS.2999 or g.207957.CDS.4286
   Rhea 29374; KEGG R02088; MetaNetX MNXR102036

47. 5-Nucleotidase (AMP) (NTD7), EC 3.1.3.5
   AMP + H2O => Adenosine + phosphate  (cytosol)
   Genes: g.207957.CDS.4286 or g.207957.CDS.3807 or g.207957.CDS.2999
   Rhea 29378; KEGG R00183; MetaNetX MNXR102037

48. Adenosine Kinase (ADNK1), EC 2.7.1.20, 2.7.1.74
   Adenosine + ATP => ADP + AMP + H+  (cytosol)
   Genes: g.207957.CDS.1027
   Rhea 20827; KEGG R00185; MetaNetX MNXR95456

49. 5-Nucleotidase (dGMP) (NTD8), EC 3.1.3.5, 3.1.3.89
   dGMP + H2O => Deoxyguanosine + phosphate  (cytosol)
   Genes: g.207957.CDS.4286 or g.207957.CDS.2999 or g.207957.CDS.3807
   Rhea 29382; KEGG R01968; MetaNetX MNXR102038

50. guanosine-3,5-bis(diphosphate) 3-diphosphatase (PPGPPDP), EC 3.1.7.2
   H2O + Guanosine 3,5-bis(diphosphate) => GDP + Diphosphate  (cytosol)
   Genes: g.207957.CDS.1858 or g.207957.CDS.538 or g.207957.CDS.2703
   MetaNetX MNXR69771

51. ribonucleoside-triphosphate reductase (ATP) (RNTR1), EC 1.17.4.2
   ATP + Reduced thioredoxin => dATP + H2O + Oxidized thioredoxin  (cytosol)
   Genes: g.207957.CDS.5483 or g.207957.CDS.3782
   KEGG R02014; MetaNetX MNXR104070

52. ribonucleoside-triphosphate reductase (GTP) (RNTR2), EC 1.17.4.2
   GTP + Reduced thioredoxin => dGTP + H2O + Oxidized thioredoxin  (cytosol)
   Genes: g.207957.CDS.5483 or g.207957.CDS.3782
   KEGG R02020; MetaNetX MNXR104073

53. Sulfate Adenylyltransferase (SADT), EC 2.7.7.4
   ATP + H+ + sulfate => 5-adenylyl sulfate(2-) + Diphosphate  (cytosol)
   Genes: g.207957.CDS.1590 or g.207957.CDS.1608
   KEGG R00529; MetaNetX MNXR104240

54. Adenylyl-Sulfate Kinase (ADSK), EC 2.7.1.25
   5-adenylyl sulfate(2-) + ATP => ADP + H+ + Phosphoadenosine phosphosulfate  (cytosol)
   Genes: g.207957.CDS.1487
   Rhea 24155; KEGG R00509; MetaNetX MNXR95159

55. Thymidine Kinase (ATP:Thymidine) (TMDK1), EC 2.7.1.145, 2.7.1.21
   ATP + Thymidine => ADP + dTMP + H+  (cytosol)
   Genes: g.207957.CDS.5441
   KEGG R01567; MetaNetX MNXR104885

56. UMP Kinase (UMPK), EC 2.7.4.14, 2.7.4.22, 2.7.4.4
   ATP + UMP <=> ADP + UDP  (cytosol)
   Genes: g.207957.CDS.3983 or g.207957.CDS.519 or g.207957.CDS.1019
   KEGG R00158; MetaNetX MNXR105118

57. ITPcytidine 5-phosphotransferase (CYTDK3), EC 2.7.4.14
   Cytidine + ITP(3-) => CMP + H+ + IDP(3-)  (cytosol)
   Genes: (g.207957.CDS.5597 or g.207957.CDS.5812) or g.207957.CDS.3734
   MetaNetX MNXR73711

58. Nucleoside-Diphosphate Kinase (ATP:IDP) (NDPK9), EC 2.7.4.6
   ATP + IDP(3-) <=> ADP + ITP(3-)  (cytosol)
   Genes: g.207957.CDS.1356
   Rhea 30350; KEGG R00722; MetaNetX MNXR101941

Genes: g.207957.CDS.4286, g.207957.CDS.1663, g.207957.CDS.519, g.207957.CDS.727, g.207957.CDS.2251, g.207957.CDS.1027, g.207957.CDS.5257, g.207957.CDS.1487, g.207957.CDS.1379, g.207957.CDS.5486, g.207957.CDS.1729, g.207957.CDS.2622, g.207957.CDS.3691, g.207957.CDS.1126, g.207957.CDS.1731, g.207957.CDS.3734, g.207957.CDS.5597, g.207957.CDS.5812, g.207957.CDS.1019, g.207957.CDS.5441, g.207957.CDS.4314, g.207957.CDS.1181, g.207957.CDS.188, g.207957.CDS.674, g.207957.CDS.4577, g.207957.CDS.1356, g.207957.CDS.2999, g.207957.CDS.3807, g.207957.CDS.219, g.207957.CDS.1261, g.207957.CDS.1858, g.207957.CDS.538, g.207957.CDS.2703, g.207957.CDS.5483, g.207957.CDS.3782, g.207957.CDS.1590, g.207957.CDS.1608, g.207957.CDS.5419, g.207957.CDS.3983, g.207957.CDS.5836